MapMan bin: Protein translocation > mitochondrion > inner mitochondrion membrane Tat translocation system > component mtTatB
Species: Marchantia polymorpha
Database: MapMan bin assignment (MapMan store resource 538)
Identifier: 23.2.6.2
Parent bin: Protein translocation > mitochondrion > inner mitochondrion membrane Tat translocation system

Genes assigned to this bin (1):
- mapoly0029s0143
